# Cell cycle organisation > cytokinesis > phragmoplast disassembly > NACK-PQR signalling pathway

Organism: Daucus carota
Source: MapMan bin assignment (PLAZA 5.0)

Cell cycle organisation > cytokinesis > phragmoplast disassembly > NACK-PQR signalling pathway > microtubule-destabilizing kinesin (NACK) (1):
DCAR_015153

Cell cycle organisation > cytokinesis > phragmoplast disassembly > NACK-PQR signalling pathway > MAPKK-kinase (NPK/ANP) (2):
- DCAR_024594
- DCAR_029414

Cell cycle organisation > cytokinesis > phragmoplast disassembly > NACK-PQR signalling pathway > MAPK-kinase (NQK/ANQ) (2):
- DCAR_012029
- DCAR_028280

Cell cycle organisation > cytokinesis > phragmoplast disassembly > NACK-PQR signalling pathway > MAP-kinase (NRK/MPK) (7):
DCAR_008627, DCAR_015566, DCAR_018842, DCAR_018855, DCAR_023948, DCAR_025210, DCAR_027515

Identifier: 13.4.4.1
Parent bin: Cell cycle organisation > cytokinesis > phragmoplast disassembly
Child terms with annotated genes: Cell cycle organisation > cytokinesis > phragmoplast disassembly > NACK-PQR signalling pathway > microtubule-destabilizing kinesin (NACK) (1); Cell cycle organisation > cytokinesis > phragmoplast disassembly > NACK-PQR signalling pathway > MAPKK-kinase (NPK/ANP) (2); Cell cycle organisation > cytokinesis > phragmoplast disassembly > NACK-PQR signalling pathway > MAPK-kinase (NQK/ANQ) (2); Cell cycle organisation > cytokinesis > phragmoplast disassembly > NACK-PQR signalling pathway > MAP-kinase (NRK/MPK) (7)
